Gut microbiome atlas model msp_0320: Starch and sucrose metabolism
Organism: unclassified Prevotella (metagenomic species pangenome msp_0320)
18 reactions.
The model file names no subsystems; reactions are grouped by the subsystem or pathway that their identifiers have in BiGG, VMH, KEGG or MetaCyc, so a group may be only a fragment of its pathway.

1. beta-D-Glucoside glucohydrolase, EC 3.2.1.21
   H2O + CELB => 2 beta-D-Glucose  (cytosol)

2. 1,4-beta-D-Glucan glucohydrolase, EC 3.2.1.74, 3.2.1.21
   H2O + CELB => 2 D-Glucose  (cytosol)

3. Cellobiose:orthophosphate alpha-D-glucosyltransferase, EC 2.4.1.20
   Phosphate + H+ + CELB <=> D-Glucose + Glucose-1-phosphate  (cytosol)

4. alpha,alpha-Trehalose:orthophosphate beta-D-glucosyltransferase, EC 2.4.1.64
   Phosphate + H+ + TRHL <=> D-Glucose + beta-D-Glucose 1-phosphate  (cytosol)

5. Amylomaltase (maltotriose), EC 2.4.1.25
   Maltose + Amylotriose <=> D-Glucose + Maltotetraose  (cytosol)

6. Amylomaltase (maltotetraose), EC 2.4.1.25
   Maltose + Maltotetraose <=> D-Glucose + Maltopentaose  (cytosol)

7. Amylomaltase (maltopentaose), EC 2.4.1.25
   Maltose + Maltopentaose <=> D-Glucose + Maltohexaose  (cytosol)

8. beta-D-Glucose 1-phosphate 1,6-phosphomutase, EC 5.4.2.6
   beta-D-Glucose 1-phosphate <=> beta-D-Glucose 6-phosphate  (cytosol)

9. ATP:alpha-D-glucose-1-phosphate adenyltransferase, EC 2.7.7.27
   ATP + Glucose-1-phosphate <=> PPi + ADPglucose  (cytosol)

10. CTP:D-glucose-1-phosphate cytidylyltransferase, EC 2.7.7.33
   CTP + Glucose-1-phosphate <=> PPi + CDP-glucose  (cytosol)

11. 1,4-alpha-D-Glucan:orthophosphate alpha-D-glucosyltransferase, EC 2.4.1.1
   Phosphate + H+ + Starch <=> Glucose-1-phosphate + Amylose  (cytosol)

12. UDPglucuronate 4-epimerase, EC 5.1.3.6
   UDPglucuronate <=> UDPgalacturonate  (cytosol)

13. Sucrose 6-phosphate fructohydrolase, EC 3.2.1.26
   H2O + 6-Phosphosucrose => D-glucose-6-phosphate + D-Fructose  (cytosol)

14. Dextrin 6-alpha-D-glucanohydrolase, EC 3.2.1.33
   H2O + Starch => D-Glucose + Amylose  (cytosol)

15. Cyclomaltodextrin dextrin-hydrolase (decyclizing), EC 3.2.1.54
   H2O + Cyclomaltodextrin => Maltodextrin  (cytosol)

16. D-Glucoside glucohydrolase, EC 3.2.1.21
   H2O + D-Glucoside => D-Glucose + ROH  (cytosol)

17. 1,4-alpha-D-Glucan maltohydrolase, EC 3.2.1.2
   Starch => 4 D-Glucose + Maltose  (cytosol)

18. alpha-D-Glucoside glucohydrolase, EC 3.2.1.20
   H2O + Maltose => 2 D-Glucose  (cytosol)